Pyridoxal phosphate biosynthesis in Allobaculum mucilyticum 128

Genome GCF_022701195.1 (Erysipelotrichia); 2 of 8 orthologous groups present.

- dxs, Deoxyxylulose-5-phosphate synthase (COG1154; EC 2.2.1.7): KWG62_RS00645 (WP_230226376.1, 620 aa)
- pdxK, Pyridoxal/pyridoxine/pyridoxamine kinase (COG2240; EC 2.7.1.35): KWG62_RS12910 (WP_230228355.1, 291 aa)
Not found in this genome: PdxB (COG1052), pdxA (COG1995), pdxJ (COG0854), pdxH (COG0259), SNZ1 (COG0214), SNZ2 (COG0311)
